Organism: Chenopodium quinoa
Source: MapMan bin assignment (MapMan store resource 546)

NAC heterodimer (8):
aur62005978-ra, aur62041656-ra, aur62014503-ra, aur62035536-ra, aur62038032-ra, aur62041657-ra, aur62035535-ra, aur62028093-ra

Subgroup 2 (2):
aur62008522-ra, aur62021567-ra

Subgroup 3 (2):
aur62018932-ra aur62027776-ra

MapMan bin: Protein homeostasis > protein quality control > ribosome-associated chaperone activities
Identifier: 19.1.2
Parent bin: Protein homeostasis > protein quality control
Child terms with annotated genes: Protein homeostasis > protein quality control > ribosome-associated chaperone activities > NAC chaperone heterodimer (8); Protein homeostasis > protein quality control > ribosome-associated chaperone activities > co-chaperone (Jjj1) (2); Protein homeostasis > protein quality control > ribosome-associated chaperone activities > co-chaperone (ZRF) (2)
